Nitrogen metabolism in Streptomyces rubrolavendulae
Subsystem of KBase model GCF_001750785.1, a genome-scale metabolic model of Streptomyces rubrolavendulae. It holds 5 reactions and 11 genes.
The model file names no subsystems; reactions are grouped by the subsystem or pathway that their identifiers have in BiGG, VMH, KEGG or MetaCyc, so a group may be only a fragment of its pathway.

1. ammonium-hydroxide:NADP+ oxidoreductase (rxn00568_c0), EC 1.6.6.-, 1.7.1.15, 1.7.1.4
   3 NADH + 5 H+ + Nitrite => 2 H2O + 3 NAD + NH3  (cytosol)
   Genes: A4G23_RS07720 and A4G23_RS07755 and A4G23_RS07760 and A4G23_RS07765 and A4G23_RS26235

2. carbonate hydro-lyase (carbon-dioxide-forming) (rxn00102_c0), EC 4.2.1.1
   H+ + H2CO3 <=> H2O + CO2  (cytosol)
   Genes: A4G23_RS26980 and A4G23_RS06285 and A4G23_RS26260

3. nitric oxide, NAD(P)H2:oxygen oxidoreductase (rxn03990_c0), EC 1.14.12.17
   NADH + 2 O2 + 2 NO <=> NAD + H+ + 2 Nitrate  (cytosol)
   Genes: A4G23_RS27120 and A4G23_RS01500 and A4G23_RS26985

4. nitric oxide, NADPH2:oxygen oxidoreductase (rxn03991_c0), EC 1.14.12.17
   NADPH + 2 O2 + 2 NO <=> NADP + H+ + 2 Nitrate  (cytosol)
   Genes: A4G23_RS27120 and A4G23_RS01500 and A4G23_RS26985

5. Nitrite reductase (NAD(P)H) (rxn00569_c0), EC 1.7.1.4
   3 NADPH + 5 H+ + Nitrite => 2 H2O + 3 NADP + NH3  (cytosol)
   Genes: (A4G23_RS07755 and A4G23_RS07760) or A4G23_RS07765

Genes: A4G23_RS07720, A4G23_RS07755, A4G23_RS07760, A4G23_RS07765, A4G23_RS26235, A4G23_RS26980, A4G23_RS06285, A4G23_RS26260, A4G23_RS27120, A4G23_RS01500, A4G23_RS26985